A KEGG organism pathway
Organism: Luidia clathrata (European starfish) (Eukaryotes > Animals > other Deuterostomes > Echinoderms)
Projected from a reference pathway through KEGG orthologs, so not all of it need apply to this organism.

Genes
* 117289773: U1 spliceosomal RNA [K14276]
* 117289774: U1 spliceosomal RNA [K14276]
* 117294078: U1 spliceosomal RNA [K14276]
* 117297116: U1 spliceosomal RNA [K14276]
* 117299028: U1 spliceosomal RNA [K14276]
* 117299029: U1 spliceosomal RNA [K14276]
* 117303552: U1 spliceosomal RNA [K14276]
* 117304145: U1 spliceosomal RNA [K14276]
* 117304146: U1 spliceosomal RNA [K14276]
* 117304147: U1 spliceosomal RNA [K14276]
* 117304148: U1 spliceosomal RNA [K14276]
* 117304149: U1 spliceosomal RNA [K14276]
* 117304150: U1 spliceosomal RNA [K14276]
* 117304151: U1 spliceosomal RNA [K14276]
* 117304152: U1 spliceosomal RNA [K14276]
* 117304153: U1 spliceosomal RNA [K14276]
* 117304154: U1 spliceosomal RNA [K14276]
* 117304155: U1 spliceosomal RNA [K14276]
* 117304157: U1 spliceosomal RNA [K14276]
* 117304158: U1 spliceosomal RNA [K14276]
* 117304159: U1 spliceosomal RNA [K14276]
* 117294079: U2 spliceosomal RNA [K14277]
* 117294080: U2 spliceosomal RNA [K14277]
* 117294081: U2 spliceosomal RNA [K14277]
* 117295191: U2 spliceosomal RNA [K14277]
* 117291016: U4 spliceosomal RNA [K14278]
* 117301204: U4 spliceosomal RNA [K14278]
* 117301879: U4 spliceosomal RNA [K14278]
* 117301881: U4 spliceosomal RNA [K14278]
* 117301882: U4 spliceosomal RNA [K14278]
* 117301883: U4 spliceosomal RNA [K14278]
* 117289775: U5 spliceosomal RNA [K14279]
* 117289776: U5 spliceosomal RNA [K14279]
* 117291017: U5 spliceosomal RNA [K14279]
* 117291964: U5 spliceosomal RNA [K14279]
* 117291965: U5 spliceosomal RNA [K14279]
* 117291966: U5 spliceosomal RNA [K14279]
* 117291967: U5 spliceosomal RNA [K14279]
* 117291968: U5 spliceosomal RNA [K14279]
* 117291970: U5 spliceosomal RNA [K14279]
* 117291971: U5 spliceosomal RNA [K14279]
* 117291972: U5 spliceosomal RNA [K14279]
* 117291973: U5 spliceosomal RNA [K14279]
* 117291974: U5 spliceosomal RNA [K14279]
* 117291975: U5 spliceosomal RNA [K14279]
* 117291976: U5 spliceosomal RNA [K14279]
* 117291977: U5 spliceosomal RNA [K14279]
* 117291978: U5 spliceosomal RNA [K14279]
* 117291979: U5 spliceosomal RNA [K14279]
* 117291980: U5 spliceosomal RNA [K14279]
* 117291981: U5 spliceosomal RNA [K14279]
* 117291982: U5 spliceosomal RNA [K14279]
* 117291983: U5 spliceosomal RNA [K14279]
* 117301469: U5 spliceosomal RNA [K14279]
* 117289777: U6 spliceosomal RNA [K14280]
* 117298097: U6 spliceosomal RNA [K14280]
* 117298098: U6 spliceosomal RNA [K14280]
* 117305490: U6 spliceosomal RNA [K14280]
* 117300668: splicing factor 1-like isoform X1 [K13095]
* 117301608: splicing factor U2AF 35 kDa subunit-like [K12836]
* 117292300: splicing factor U2AF 50 kDa subunit-like [K12837]
* 117303793: probable ATP-dependent RNA helicase DDX46 [K12811; EC 5.6.2.7]
* 117302942: spliceosome RNA helicase DDX39B [K12812; EC 5.6.2.7]
* 117300009: probable ATP-dependent RNA helicase DDX23 [K12858; EC 5.6.2.7]
* 117294452: U5 small nuclear ribonucleoprotein 200 kDa helicase-like [K12854; EC 5.6.2.6]
* 117300045: 116 kDa U5 small nuclear ribonucleoprotein component-like [K12852]
* 117303247: pre-mRNA-splicing factor ATP-dependent RNA helicase DHX16-like [K12813; EC 5.6.2.6]
* 117303377: G-patch domain and KOW motifs-containing protein-like [K13101]
* 117291888: pre-mRNA-splicing factor CWC25 homolog [K28450]
* 117303244: splicing factor YJU2-like [K28527]
* 117289129: pre-mRNA-splicing factor ATP-dependent RNA helicase PRP16-like isoform X1 [K12815; EC 5.6.2.6]
* 117296284: pre-mRNA-processing factor 17-like [K12816]
* 117304807: pre-mRNA-splicing factor 18-like [K12817]
* 117306649: pre-mRNA-splicing factor SLU7-like [K12819]
* 117299931: ATP-dependent RNA helicase DHX8-like [K12818; EC 5.6.2.6]
* 117300008: ATP-dependent RNA helicase DEAH12, chloroplastic-like isoform X1 [K12818; EC 5.6.2.6]
* 117300011: ATP-dependent RNA helicase DEAH12, chloroplastic-like isoform X1 [K12818; EC 5.6.2.6]
* 117294491: putative pre-mRNA-splicing factor ATP-dependent RNA helicase PRP1 [K12820; EC 5.6.2.6]
* 117289000: small nuclear ribonucleoprotein-associated protein B'-like [K11086]
* 117289506: small nuclear ribonucleoprotein Sm D1-like [K11087]
* 117307170: small nuclear ribonucleoprotein Sm D2 [K11096]
* 117290379: small nuclear ribonucleoprotein Sm D3-like [K11088]
* 117291596: small nuclear ribonucleoprotein E-like [K11097]
* 117307070: small nuclear ribonucleoprotein F [K11098]
* 117294851: small nuclear ribonucleoprotein G-like [K11099]
* 117296360: U1 small nuclear ribonucleoprotein 70 kDa-like [K11093]
* 117305155: U1 small nuclear ribonucleoprotein A-like [K11091]
* 117299412: U1 small nuclear ribonucleoprotein C-like [K11095]
* 117299855: pre-mRNA-processing factor 40 homolog B-like isoform X1 [K12821]
* 117289663: RNA-binding protein 25-like isoform X1 [K12822]
* 117294462: transcription elongation regulator 1-like [K12824]
* 117297582: U2 small nuclear ribonucleoprotein A'-like [K11092]
* 117299402: splicing factor 3A subunit 1-like isoform X1 [K12825]
* 117299348: splicing factor 3A subunit 2-like [K12826]
* 117296488: splicing factor 3A subunit 3-like [K12827]
* 117299805: splicing factor 3B subunit 1-like isoform X1 [K12828]
* 117307345: splicing factor 3B subunit 2-like [K12829]
* 117289012: splicing factor 3B subunit 3-like [K12830]
* 117302303: splicing factor 3B subunit 4-like [K12831]
* 117301019: splicing factor 3B subunit 6-like [K12833]
* 117292764: PHD finger-like domain-containing protein 5A [K12834]
* 117300046: ATP-dependent RNA helicase DDX42-like [K12835; EC 5.6.2.7]
* 117294371: poly(U)-binding-splicing factor PUF60-like isoform X1 [K12838]
* 117301162: survival of motor neuron-related-splicing factor 30-like [K12839]
* 117297559: calcium homeostasis endoplasmic reticulum protein-like [K12841]
* 117298324: U2 snRNP-associated SURP motif-containing protein-like [K12842]
* 117303214: U6 snRNA-associated Sm-like protein LSm2 [K12621]
* 117306778: U6 snRNA-associated Sm-like protein LSm3 [K12622]
* 117297749: U6 snRNA-associated Sm-like protein LSm4 [K12623]
* 117291728: U6 snRNA-associated Sm-like protein LSm5 [K12624]
* 117295318: U6 snRNA-associated Sm-like protein LSm6 [K12625]
* 117288218: U6 snRNA-associated Sm-like protein LSm7 [K12626]
* 117306959: U6 snRNA-associated Sm-like protein LSm8 [K12627]
* 117303280: U4/U6 small nuclear ribonucleoprotein Prp4-like [K12662]
* 117302222: peptidyl-prolyl cis-trans isomerase H-like [K09567; EC 5.2.1.8]
* 117293108: U4/U6 small nuclear ribonucleoprotein Prp31-like [K12844]
* 117293101: NHP2-like protein 1 [K12845]
* 117300786: pre-mRNA-processing factor 6-like [K12855]
* 117289965: pre-mRNA-processing-splicing factor 8 [K12856]
* 117300947: U5 small nuclear ribonucleoprotein 40 kDa protein-like [K12857]
* 117305066: thioredoxin-like protein 4A [K12859]
* 117304088: U4/U6.U5 tri-snRNP-associated protein 2-like [K12847]
* 117294182: U4/U6.U5 tri-snRNP-associated protein 1-like [K11984]
* 117306612: zinc finger matrin-type protein 2-like [K12848]
* 117298029: pre-mRNA-splicing factor 38A-like [K12849]
* 117303498: pre-mRNA-splicing factor 38B-like [K12850]
* 117290822: pre-mRNA-processing factor 19-like [K10599; EC 2.3.2.27]
* 117296965: cell division cycle 5-like protein [K12860]
* 117302354: pre-mRNA-splicing factor SPF27-like [K12861]
* 117293428: pleiotropic regulator 1-like [K12862]
* 117298977: spliceosome-associated protein CWC15 homolog [K12863]
* 117289113: beta-catenin-like protein 1 [K12864]
* 117287907: heat shock cognate 71 kDa protein-like [K03283]
* 117288505: heat shock cognate 71 kDa protein [K03283]
* 117292293: heat shock 70 kDa protein IV-like [K03283]
* 117295461: heat shock 70 kDa protein IV-like [K03283]
* 117306772: polyglutamine-binding protein 1-like [K12865]
* 117292923: WW domain-binding protein 11-like [K12866]
* 117298942: SNW domain-containing protein 1-like [K06063]
* 117303429: pre-mRNA-splicing factor SYF1-like [K12867]
* 117296462: pre-mRNA-splicing factor SYF2-like [K12868]
* 117293916: crooked neck-like protein 1 [K12869]
* 117306918: pre-mRNA-splicing factor ISY1 homolog [K12870]
* 117307474: peptidyl-prolyl cis-trans isomerase-like 1 [K12733; EC 5.2.1.8]
* 117304523: peptidyl-prolyl cis-trans isomerase E-like [K09564; EC 5.2.1.8]
* 117288215: coiled-coil domain-containing protein 12-like [K12871]
* 117303655: pre-mRNA-splicing factor RBM22-like [K12872]
* 117292490: protein BUD31 homolog [K12873]
* 117293350: RNA helicase aquarius-like isoform X1 [K12874]
* 117301464: BUD13 homolog [K13106]
* 117298452: RNA-binding motif protein, X-linked 2-like [K13107]
* 117296805: smad nuclear-interacting protein 1-like [K13108]
* 117294832: eukaryotic initiation factor 4A-III [K13025; EC 5.6.2.7]
* 117296179: RNA-binding protein 8A-like [K12876]
* 117296534: protein mago nashi homolog [K12877]
* 117304715: THO complex subunit 1-like [K12878]
* 117293302: THO complex subunit 2-like isoform X1 [K12879]
* 117294638: THO complex subunit 3-like [K12880]
* 117292569: THO complex subunit 4-like [K12881]
* 117290727: THO complex subunit 5 homolog A-like [K13174]
* 117290910: THO complex subunit 6 homolog [K13175]
* 117303066: THO complex subunit 7 homolog [K13176]
* 117304726: THO complex subunit 7 homolog [K13176]
* 117307394: THO complex subunit 7 homolog [K13176]
* 117295927: nuclear cap-binding protein subunit 1-like [K12882]
* 117298418: nuclear cap-binding protein subunit 2-like [K12883]
* 117288433: heterogeneous nuclear ribonucleoprotein A3 homolog 1-like isoform X1 [K12741]
* 117300634: heterogeneous nuclear ribonucleoprotein A0-like isoform X1 [K12741]
* 117300686: heterogeneous nuclear ribonucleoprotein A2 homolog 1-like isoform X1 [K12741]
* 117300746: glycine-rich RNA-binding protein GRP1A-like [K12741]
* 117300780: heterogeneous nuclear ribonucleoprotein A3-like [K12741]
* 117301138: heterogeneous nuclear ribonucleoprotein A0-like isoform X1 [K12741]
* 117295923: heterogeneous nuclear ribonucleoprotein K-like [K12886]
* 117290368: serine/arginine-rich splicing factor 1A-like [K12890]
* 117292703: serine/arginine-rich splicing factor 2-like [K12891]
* 117307115: serine/arginine-rich splicing factor 6-like isoform X1 [K12893]
* 117296764: serine/arginine-rich splicing factor 7-like [K12896]
* 117305036: serine/arginine-rich splicing factor 7-like isoform X1 [K12896]
* 117305075: serine/arginine-rich splicing factor 7-like [K12896]
* 117305082: serine/arginine-rich splicing factor 7-like [K12896]
* 117305253: RNA-binding protein 1-like [K12896]
* 117305346: serine/arginine-rich splicing factor 6-like isoform X1 [K12896]
* 117305476: serine/arginine-rich splicing factor RSZ21A-like isoform X1 [K12896]
* 117300328: transformer-2 protein homolog alpha-like isoform X1 [K12897]
* 117294568: serine/arginine-rich splicing factor 10-like isoform X1 [K12900]
* 117295140: serine/arginine-rich splicing factor 10-like [K12900]

This pathway is Spliceosome - Luidia clathrata (European starfish).
KEGG pathway arun03040
Class: Genetic Information Processing > Transcription
